Organism: Chromobacterium violaceum ATCC 12472. Proteins placed by automatic annotation (unreviewed entries).

Sub-pathway: D-glycero-alpha-D-manno-heptose 7-phosphate and D-glycero-beta-D-manno-heptose 7-phosphate from sedoheptulose 7-phosphate
Step 1 of 1: D-sedoheptulose-7-phosphate isomerase (EC 5.3.1.28). Genes: gmhA (CV_0655, Q7P0B2), lpcA (CV_0357, Q7P157)
  2 D-sedoheptulose 7-phosphate = D-glycero-alpha-D-manno-heptose 7-phosphate + D-glycero-beta-D-manno-heptose 7-phosphate [RHEA:27489]

Pathway: D-glycero-D-manno-heptose 7-phosphate biosynthesis (carbohydrate biosynthesis) in Chromobacterium violaceum ATCC 12472.
